One carbon pool by folate - Intestinimonas butyriciproducens
KEGG pathway ibu00670
Organism: Intestinimonas butyriciproducens (Prokaryotes > Bacteria > Clostridia > Intestinimonas)
Genes are placed on KEGG's reference pathway by orthology. The organism may not use every step.
Class: Metabolism > Metabolism of cofactors and vitamins

C1-unit interconversion, prokaryotes (module M00140, complete in this genome):
(1) Tetrahydrofolate <=> 5,10-Methylenetetrahydrofolate. 5,10-Methylenetetrahydrofolate + Glycine + H2O <=> Tetrahydrofolate + L-Serine (R00945, EC 2.1.2.1). Catalysed by glycine hydroxymethyltransferase: IB211_02022c.
(2) 5,10-Methylenetetrahydrofolate <=> 5,10-Methenyltetrahydrofolate. 5,10-Methylenetetrahydrofolate + NADP+ <=> 5,10-Methenyltetrahydrofolate + NADPH (R01220, EC 1.5.1.5). Catalysed by methylenetetrahydrofolate dehydrogenase (NADP+) / methenyltetrahydrofolate cyclohydrolase: IB211_01493.
(3) 5,10-Methenyltetrahydrofolate <=> 10-Formyltetrahydrofolate. 5,10-Methenyltetrahydrofolate + H2O <=> 10-Formyltetrahydrofolate + H+ (R01655, EC 3.5.4.9). Catalysed by methylenetetrahydrofolate dehydrogenase (NADP+) / methenyltetrahydrofolate cyclohydrolase: IB211_01493.
(4) 10-Formyltetrahydrofolate <=> Tetrahydrofolate. Tetrahydrofolate + Formate + ATP <=> ADP + Orthophosphate + 10-Formyltetrahydrofolate (R00943, EC 6.3.4.3). Catalysed by formate--tetrahydrofolate ligase: IB211_02286c.

Further reactions:
- 5-Methyltetrahydrofolate <=> Tetrahydrofolate. 5-Methyltetrahydrofolate + L-Homocysteine <=> Tetrahydrofolate + L-Methionine (R00946, EC 2.1.1.13). Catalysed by 5-methyltetrahydrofolate--homocysteine methyltransferase: IB211_00202.
- Tetrahydrofolate <=> 5,10-Methylenetetrahydrofolate. [Protein]-S8-aminomethyldihydrolipoyllysine + Tetrahydrofolate <=> Dihydrolipoylprotein + 5,10-Methylenetetrahydrofolate + Ammonia (R04125, EC 2.1.2.10). Catalysed by glycine cleavage system T protein (aminomethyltransferase): IB211_01143.
- 5,10-Methylenetetrahydrofolate <=> Dihydrofolate. dUMP + 5,10-Methylenetetrahydrofolate <=> Dihydrofolate + dTMP (R02101, EC 2.1.1.45). Catalysed by thymidylate synthase: IB211_00564.
- Dihydrofolate <=> Tetrahydrofolate. Tetrahydrofolate + NAD+ <=> Dihydrofolate + NADH + H+ (R00936, EC 1.5.1.3). Catalysed by dihydrofolate reductase: IB211_00565.
- Dihydrofolate <=> Tetrahydrofolate. Tetrahydrofolate + NADP+ <=> Dihydrofolate + NADPH + H+ (R00939, EC 1.5.1.3). Catalysed by dihydrofolate reductase: IB211_00565.
- 5,10-Methylenetetrahydrofolate => 5-Methyltetrahydrofolate. 5-Methyltetrahydrofolate + NAD+ <=> 5,10-Methylenetetrahydrofolate + NADH + H+ (R07168, EC 1.5.1.54). Catalysed by methylenetetrahydrofolate reductase (NADH): IB211_00200.
- 5,10-Methenyltetrahydrofolate => Folinic acid. Folinic acid <=> 5,10-Methenyltetrahydrofolate + H2O (R02300, EC 2.1.2.10). Catalysed by glycine cleavage system T protein (aminomethyltransferase): IB211_01143.
- Folinic acid => 5,10-Methenyltetrahydrofolate. ATP + Folinic acid + H+ <=> ADP + Orthophosphate + 5,10-Methenyltetrahydrofolate (R02301, EC 6.3.3.2). Catalysed by 5-formyltetrahydrofolate cyclo-ligase: IB211_00860.
- 5,10-Methenyltetrahydrofolate => Tetrahydrofolate. 5'-Phosphoribosylglycinamide + 5,10-Methenyltetrahydrofolate + H2O <=> 5'-Phosphoribosyl-N-formylglycinamide + Tetrahydrofolate (R04326, EC 2.1.2.2). Catalysed by phosphoribosylglycinamide formyltransferase 1: IB211_02118.
- 10-Formyltetrahydrofolate => Tetrahydrofolate. L-Methionyl-tRNA + 10-Formyltetrahydrofolate <=> Tetrahydrofolate + N-Formylmethionyl-tRNA (R03940, EC 2.1.2.9). Catalysed by methionyl-tRNA formyltransferase: IB211_01626.
- 10-Formyltetrahydrofolate <=> Tetrahydrofolate. 10-Formyltetrahydrofolate + 5'-Phosphoribosylglycinamide <=> Tetrahydrofolate + 5'-Phosphoribosyl-N-formylglycinamide (R04325, EC 2.1.2.2). Catalysed by phosphoribosylglycinamide formyltransferase 1: IB211_02118.
- 10-Formyltetrahydrofolate <=> Tetrahydrofolate. 10-Formyltetrahydrofolate + 1-(5'-Phosphoribosyl)-5-amino-4-imidazolecarboxamide <=> Tetrahydrofolate + 1-(5'-Phosphoribosyl)-5-formamido-4-imidazolecarboxamide (R04560, EC 2.1.2.3). Catalysed by phosphoribosylaminoimidazolecarboxamide formyltransferase / IMP cyclohydrolase: IB211_02120.
- Folate => Tetrahydrofolate. Tetrahydrofolate + 2 NAD+ <=> Folate + 2 NADH + 2 H+ (R00937, EC 1.5.1.3). Catalysed by dihydrofolate reductase: IB211_00565.
- Folate => Tetrahydrofolate. Tetrahydrofolate + 2 NADP+ <=> Folate + 2 NADPH + 2 H+ (R00940, EC 1.5.1.3). Catalysed by dihydrofolate reductase: IB211_00565.
- Folate <=> Dihydrofolate. Dihydrofolate + NAD+ <=> Folate + NADH + H+ (R02235, EC 1.5.1.3). Catalysed by dihydrofolate reductase: IB211_00565.
- Folate <=> Dihydrofolate. Dihydrofolate + NADP+ <=> Folate + NADPH + H+ (R02236, EC 1.5.1.3). Catalysed by dihydrofolate reductase: IB211_00565.

Modules complete in this genome:
- C1-unit interconversion, prokaryotes (M00140)
- Glycine cleavage system (M00621)
